DUMP biosynthesis in Haplochromis burtoni

Class: Pyrimidine metabolism. Proteins placed by automatic annotation (unreviewed entries).

Sub-pathway: dUMP from dCTP (dUTP route)
Step 2 of 2: dUTP diphosphatase (EC 3.6.1.23). Genes: ENSHBUG00000012784.1 (A0A3Q2VS71)
  dUTP + H2O = dUMP + diphosphate + H(+) [RHEA:10248]
